A KEGG organism pathway
Organism: Exiguobacterium alkaliphilum (Prokaryotes > Bacteria > Bacilli > Exiguobacterium)
Derived from the reference map by orthology, which does not show that the pathway is active here.

## Reactions
* 2-(1,2-Epoxy-1,2-dihydrophenyl)acetyl-CoA <=> 2-Oxepin-2(3H)-ylideneacetyl-CoA (R09837, EC 5.3.3.18). Catalysed by 2-(1,2-epoxy-1,2-dihydrophenyl)acetyl-CoA isomerase: KB235_12875.
* 3-Oxo-5,6-dehydrosuberyl-CoA => 5-Carboxy-2-pentenoyl-CoA. 3-Oxo-5,6-dehydrosuberyl-CoA + CoA <=> 5-Carboxy-2-pentenoyl-CoA + Acetyl-CoA (R09839, EC 2.3.1.223). Catalysed by 2-(1,2-epoxy-1,2-dihydrophenyl)acetyl-CoA isomerase: KB235_12875.
* Phenylpyruvate <=> L-Phenylalanine. L-Phenylalanine + 2-Oxoglutarate <=> Phenylpyruvate + L-Glutamate (R00694, EC 2.6.1.1, 2.6.1.9). Catalysed by aspartate aminotransferase: KB235_10315; histidinol-phosphate aminotransferase: KB235_10105, KB235_10150.
* 2-Phenylacetamide => Phenylacetic acid. 2-Phenylacetamide + H2O <=> Phenylacetic acid + Ammonia (R02540, EC 3.5.1.4). Catalysed by amidase: KB235_08675.
* L-Phenylalanine => L-Tyrosine. Tetrahydrobiopterin + L-Phenylalanine + Oxygen <=> Dihydrobiopterin + L-Tyrosine + H2O (R01795, EC 1.14.16.1). Catalysed by phenylalanine-4-hydroxylase: KB235_00420.

The pathway described above: Phenylalanine metabolism - Exiguobacterium alkaliphilum
KEGG pathway eap00360
Class: Metabolism > Amino acid metabolism
